L-arginine biosynthesis I (via L-ornithine)

Organism: Coccomyxa subellipsoidea C-169
Source: CsubellipsoideaCyc 1.0 (computationally predicted pathway/genome database)

Identifier: ARGSYN-PWY
Pathway class: L-arginine Biosynthesis
Sub-pathways: L-ornithine biosynthesis I
Evidence: curator inference

Summary:
Supporting evidence for this pathway in Coccomyxa subellipsoidea C-169: This pathway is on the list of Ubiquitous Plant Pathways, which includes pathways that are thought to be present in all or most land plants. 

Summary from MetaCyc:

General Background

Arginine biosynthesis is notable for its complexity and variability at the genetic level, and by its connection with several other pathways, such as pyrimidine and polyamine biosynthesis, and certain degradative pathways. The initial steps of the arginine biosynthetic pathways proceed via N-acetylated intermediates. The presumed reason for this is that the acetylation prevents the spontaneous cyclization of glutamate derivatives, which leads to proline biosynthesis, thus keeping the two pathways separate [PMID 12633501]. A variation of the pathway found in some archaebacteria and hyperthermophilic bacteria utilizes a dedicated carrier protein to protect the intermediates instead of acetylation.

Several alternative arginine biosynthetic pathways have evolved in bacteria:

In L-arginine biosynthesis I (via L-ornithine), which is not very common, the key intermediate N-acetyl-L-glutamate (NAG) is formed by the enzyme EC 2.3.1.1. A second key intermediate downstream, N-acetyl-L-ornithine, is hydrolyzed by the enzyme EC 3.5.1.16, releasing acetate, and forming the arginine precursor L-ornithine.

In L-arginine biosynthesis II (acetyl cycle)), which is found in most of the prokaryotic and eukaryotic microbes investigated up to now, the two reactions mentioned above are linked: the acetyl group which is removed from N-acetyl-L-ornithine is recycled onto glutamate, regenerating N-acetyl-L-glutamate (NAG). This recycling is performed by the enzyme EC 2.3.1.35. This pathway is considered more evolved, since the overall reaction is energetically more favorable [PMID 3534538].

The variant L-arginine biosynthesis III (via N-acetyl-L-citrulline) is found in several eubacteria. While in the two pathways mentioned above N-acetyl-L-ornithine is deacetylate to L-ornithine, which is subsequntly transcarbamoylated to form L-citrulline, in this variant N-acetyl-L-ornithine is not deacetylated. Instead, it is transcarbamoylated directly by the enzyme EC 2.1.3.9, resulting in N-acetyl-L-citrulline. The enzyme acetylornithine deacetylase can accept N-acetyl-L-citrulline as a substrate, and deacetylates it into L-citrulline [PMID 16585758].

The variant L-arginine biosynthesis IV (archaea), which has been described in the archaebacterium Sulfolobus acidocaldarius, involves early intermediates that are protected not by acetylation but by a carrier protein (the LysW amino group carrier protein), which participates in the biosynthesis of both L-arginine and L-leucine in these organsims [PMID 23434852].

About This Pathway

This linear variant of the arginine biosynthesis pathway has been reported from the Enterobacteriaceae [PMID 3534538], the Vibrionaceae [PMID 10692366], and the Gram-negative bacterium Myxococcus xanthus [PMID 9829957]. The pathway was also described in the archaeon Sulfolobus solfataricus, but in most likelihood that organism possesses a different variant of the pathway (see L-arginine biosynthesis IV (archaea)).

In this pathway glutamate is acetylated to N-acetyl-glutamate (NAG) by the enzyme NAG synthase, encoded by the argA gene. The acetyl donor for this reaction is acetyl-CoA. NAG is then converted in several enzymatic steps to N-acetyl-ornithine. The acetyl group is removed in the form of acetate by the enzyme acetylornithine deacetylase, encoded by the argE gene. Ornithine is then combined with carbamoyl phosphate to form citrulline, which is converted in two steps to L-arginine.

Reaction steps:
1. 2 ATP + L-glutamine + hydrogencarbonate + H2O => L-glutamate + carbamoyl phosphate + 2 ADP + phosphate + 2 H+ (EC 6.3.5.5; CARBPSYN-RXN)
   enzyme: carbamoyl phosphate synthetase, encoded by 55651, 25106, 54860; evidence: computational
[L-ornithine biosynthesis I]
2. L-glutamate + acetyl-CoA => H+ + N-acetyl-L-glutamate + coenzyme A (EC 2.3.1.1; N-ACETYLTRANSFER-RXN)
   enzyme: N-acetylglutamate synthase, encoded by 21827, 37487; evidence: computational
3. N-acetyl-L-glutamate + ATP => N-acetylglutamyl-phosphate + ADP (EC 2.7.2.8; ACETYLGLUTKIN-RXN)
   enzyme: acetylglutamate kinase, encoded by 12011; evidence: computational
4. H+ + N-acetylglutamyl-phosphate + NADPH => N-acetyl-L-glutamate 5-semialdehyde + NADP+ + phosphate (EC 1.2.1.38; N-ACETYLGLUTPREDUCT-RXN)
   enzyme: N-acetylglutamylphosphate reductase, encoded by 33707; evidence: computational
5. L-glutamate + N-acetyl-L-glutamate 5-semialdehyde => N-acetyl-L-ornithine + 2-oxoglutarate (EC 2.6.1.11; ACETYLORNTRANSAM-RXN)
   enzyme: N-acetylornithine aminotransferase, encoded by 45784; evidence: computational
6. N-acetyl-L-ornithine + H2O => L-ornithine + acetate (EC 3.5.1.16; ACETYLORNDEACET-RXN)
   no enzyme is linked to this step in the database
7. L-ornithine + carbamoyl phosphate <=> H+ + L-citrulline + phosphate (EC 2.1.3.3; ORNCARBAMTRANSFER-RXN)
   enzyme: ornithine carbamoyltransferase, encoded by 56472; evidence: computational
   follows step 1
8. L-aspartate + L-citrulline + ATP => H+ + L-arginino-succinate + diphosphate + AMP (EC 6.3.4.5; ARGSUCCINSYN-RXN)
   enzyme: argininosuccinate synthase, encoded by 54950; evidence: computational
9. L-arginino-succinate => L-arginine + fumarate (EC 4.3.2.1; ARGSUCCINLYA-RXN)
   enzyme: argininosuccinate lyase, encoded by 47705, 42456; evidence: computational

Genes (12): 55651, 25106, 54860, 21827, 37487, 12011, 33707, 45784, 56472, 54950, 47705, 42456
